Biosynthesis of various siderophores - Bacillus altitudinis
KEGG pathway balt00975
Organism: Bacillus altitudinis (Prokaryotes > Bacteria > Bacilli > Bacillus)
Projected from a reference pathway through KEGG orthologs, so not all of it need apply to this organism.
Class: Metabolism > Biosynthesis of other secondary metabolites

Reactions
Links L-Aspartate 4-semialdehyde and L-2,4-Diaminobutanoate. L-Glutamate + L-Aspartate 4-semialdehyde <=> 2-Oxoglutarate + L-2,4-Diaminobutanoate (R06977, EC 2.6.1.76). Catalysed by diaminobutyrate-2-oxoglutarate transaminase: CFN77_05440.
Links L-2,4-Diaminobutanoate and 1,3-Diaminopropane. L-2,4-Diaminobutanoate <=> 1,3-Diaminopropane + CO2 (R07650, EC 4.1.1.86). Catalysed by L-2,4-diaminobutyrate decarboxylase: CFN77_03815, CFN77_05445.
Cadaverine + FADH2 + Oxygen <=> N-Hydroxycadaverine + FAD + H2O (R13598, EC 1.14.13.-). Catalysed by putrescine/cadaverine/1,3-diaminopropane N-hydroxylase: CFN77_04950, CFN77_05460.
